DUMP biosynthesis in Streptosporangium subroseum

Class: Pyrimidine metabolism. Proteins placed by automatic annotation (unreviewed entries).

Sub-pathway: dUMP from dCTP
Step 1 of 1: dCTP deaminase (dUMP-forming) (EC 3.5.4.30). Genes: dcd (SAMN05216276_107115, A0A239NVT3)
  dCTP + 2 H2O = dUMP + NH4(+) + diphosphate [RHEA:19205]

Sub-pathway: dUMP from dCTP (dUTP route)
Step 2 of 2: dUTP diphosphatase (EC 3.6.1.23). Genes: dut (SAMN05216276_100551, A0A239C7X9)
  dUTP + H2O = dUMP + diphosphate + H(+) [RHEA:10248]
